Organism: Coniophora puteana RWD-64-598 SS2. Proteins placed by automatic annotation (unreviewed entries).

Member: UDP-N-acetylglucosamine--dolichyl-phosphate N-acetylglucosaminephosphotransferase (EC 2.7.8.15). Genes: CONPUDRAFT_123723 (A0A5M3MQL6)
  a di-trans,poly-cis-dolichyl phosphate + UDP-N-acetyl-alpha-D-glucosamine = an N-acetyl-alpha-D-glucosaminyl-diphospho-di-trans,poly-cis-dolichol + UMP [RHEA:13289]
Member: dolichyldiphosphatase (EC 3.6.1.43). Genes: CONPUDRAFT_131987 (A0A5M3M864)
  a di-trans,poly-cis-dolichyl diphosphate + H2O = a di-trans,poly-cis-dolichyl phosphate + phosphate + H(+) [RHEA:14385]
Member: dolichyl-phosphate-mannose--protein mannosyltransferase (EC 2.4.1.109). Genes: CONPUDRAFT_83607 (A0A5M3MJC7), CONPUDRAFT_122271 (A0A5M3MSR0), CONPUDRAFT_97018 (A0A5M3MZX2)
  a di-trans,poly-cis-dolichyl beta-D-mannosyl phosphate + L-seryl-[protein] = 3-O-(alpha-D-mannosyl)-L-seryl-[protein] + a di-trans,poly-cis-dolichyl phosphate + H(+) [RHEA:17377]
  a di-trans,poly-cis-dolichyl beta-D-mannosyl phosphate + L-threonyl-[protein] = 3-O-(alpha-D-mannosyl)-L-threonyl-[protein] + a di-trans,poly-cis-dolichyl phosphate + H(+) [RHEA:53396]
Member: dolichyl-phosphate beta-D-mannosyltransferase (EC 2.4.1.83). Genes: CONPUDRAFT_114447 (A0A5M3N5Z8)
  a di-trans,poly-cis-dolichyl phosphate + GDP-alpha-D-mannose = a di-trans,poly-cis-dolichyl beta-D-mannosyl phosphate + GDP [RHEA:21184]
Member: dolichyl-diphosphooligosaccharide--protein glycotransferase (EC 2.4.99.18). Genes: CONPUDRAFT_85444 (A0A5M3M8C4)
  a di-trans,poly-cis-dolichyl diphosphooligosaccharide + L-asparaginyl-[protein] = N(4)-(oligosaccharide-(1->4)-N-acetyl-beta-D-glucosaminyl-(1->4)-N-acetyl-beta-D-glucosaminyl)-L-asparaginyl-[protein] + a di-trans,poly-cis-dolichyl diphosphate + H(+) [RHEA:22980]
Member: GDP-Man:Man1GlcNAc2-PP-dolichol alpha-1,3-mannosyltransferase (EC 2.4.1.132); GDP-Man:Man2GlcNAc2-PP-dolichol alpha-1,6-mannosyltransferase (EC 2.4.1.257). Genes: CONPUDRAFT_118510 (A0A5M3N3J2)
  a beta-D-Man-(1->4)-beta-D-GlcNAc-(1->4)-alpha-D-GlcNAc-diphospho-di-trans,poly-cis-dolichol + GDP-alpha-D-mannose = an alpha-D-Man-(1->3)-beta-D-Man-(1->4)-beta-D-GlcNAc-(1->4)-alpha-D-GlcNAc-diphospho-di-trans,poly-cis-dolichol + GDP + H(+) [RHEA:29515]
  an alpha-D-Man-(1->3)-beta-D-Man-(1->4)-beta-D-GlcNAc-(1->4)-alpha-D-GlcNAc-diphospho-di-trans,poly-cis-dolichol + GDP-alpha-D-mannose = an alpha-D-Man-(1->3)-[alpha-D-Man-(1->6)]-beta-D-Man-(1->4)-beta-D-GlcNAc-(1->4)-alpha-D-GlcNAc-diphospho-di-trans,poly-cis-dolichol + GDP + H(+) [RHEA:29519]
Member: GDP-Man:Man3GlcNAc2-PP-dolichol alpha-1,2-mannosyltransferase (EC 2.4.1.131). Genes: CONPUDRAFT_56662 (A0A5M3MQV1)
  an alpha-D-Man-(1->3)-[alpha-D-Man-(1->6)]-beta-D-Man-(1->4)-beta-D-GlcNAc-(1->4)-alpha-D-GlcNAc-diphospho-di-trans,poly-cis-dolichol + 2 GDP-alpha-D-mannose = an alpha-D-Man-(1->2)-alpha-D-Man-(1->2)-alpha-D-Man-(1->3)-[alpha-D-Man-(1->6)]-beta-D-Man-(1->4)-beta-D-GlcNAc-(1->4)-alpha-D-GlcNAc-diphospho-di-trans,poly-cis-dolichol + 2 GDP + 2 H(+) [RHEA:29523]
Member: dolichyl-P-Man:Man5GlcNAc2-PP-dolichol alpha-1,3-mannosyltransferase (EC 2.4.1.258). Genes: CONPUDRAFT_48179 (A0A5M3N0Z3)
  an alpha-D-Man-(1->2)-alpha-D-Man-(1->2)-alpha-D-Man-(1->3)-[alpha-D-Man-(1->6)]-beta-D-Man-(1->4)-beta-D-GlcNAc-(1->4)-alpha-D-GlcNAc-diphospho-di-trans,poly-cis-dolichol + a di-trans,poly-cis-dolichyl beta-D-mannosyl phosphate = an alpha-D-Man-(1->2)-alpha-D-Man-(1->2)-alpha-D-Man-(1->3)-[alpha-D-Man-(1->3)-alpha-D-Man-(1->6)]-beta-D-Man-(1->4)-beta-D-GlcNAc-(1->4)-alpha-D-GlcNAc-diphospho-di-trans,poly-cis-dolichol + a di-trans,poly-cis-dolichyl phosphate + H(+) [RHEA:29527]
Member: dolichyl-P-Man:Man7GlcNAc2-PP-dolichol alpha-1,6-mannosyltransferase (EC 2.4.1.260). Genes: CONPUDRAFT_151427 (A0A5M3MZF3)
  an alpha-D-Man-(1->2)-alpha-D-Man-(1->2)-alpha-D-Man-(1->3)-[alpha-D-Man-(1->2)-alpha-D-Man-(1->3)-alpha-D-Man-(1->6)]-beta-D-Man-(1->4)-beta-D-GlcNAc-(1->4)-alpha-D-GlcNAc-diphospho-di-trans,poly-cis-dolichol + a di-trans,poly-cis-dolichyl beta-D-mannosyl phosphate = an alpha-D-Man-(1->2)-alpha-D-Man-(1->2)-alpha-D-Man-(1->3)-[alpha-D-Man-(1->2)-alpha-D-Man-(1->3)-[alpha-D-Man-(1->6)]-alpha-D-Man-(1->6)]-beta-D-Man-(1->4)-beta-D-GlcNAc-(1->4)-alpha-D-GlcNAc-diphospho-di-trans,poly-cis-dolichol + a di-trans,poly-cis-dolichyl phosphate + H(+) [RHEA:29535]
Member: dolichyl-P-Glc:Glc1Man9GlcNAc2-PP-dolichol alpha-1,3-glucosyltransferase (EC 2.4.1.265). Genes: CONPUDRAFT_54920 (A0A5M3MTI2)
  an alpha-D-Glc-(1->3)-alpha-D-Man-(1->2)-alpha-D-Man-(1->2)-alpha-D-Man-(1->3)-[alpha-D-Man-(1->2)-alpha-D-Man-(1->3)-[alpha-D-Man-(1->2)-alpha-D-Man-(1->6)]-alpha-D-Man-(1->6)]-beta-D-Man-(1->4)-beta-D-GlcNAc-(1->4)-alpha-D-GlcNAc-diphospho-di-trans,poly-cis-dolichol + a di-trans,poly-cis-dolichyl beta-D-glucosyl phosphate = an alpha-D-Glc-(1->3)-alpha-D-Glc-(1->3)-alpha-D-Man-(1->2)-alpha-D-Man-(1->2)-alpha-D-Man-(1->3)-[alpha-D-Man-(1->2)-alpha-D-Man-(1->3)-[alpha-D-Man-(1->2)-alpha-D-Man-(1->6)]-alpha-D-Man-(1->6)]-beta-D-Man-(1->4)-beta-D-GlcNAc-(1->4)-alpha-D-GlcNAc-diphospho-di-trans,poly-cis-dolichol + a di-trans,poly-cis-dolichyl phosphate + H(+) [RHEA:31307]
Member: ditrans,polycis-polyprenyl diphosphate synthase [(2E,6E)-farnesyl diphosphate specific] (EC 2.5.1.87). Genes: CONPUDRAFT_95597 (A0A5M3N5S4)
  n isopentenyl diphosphate + (2E,6E)-farnesyl diphosphate = a di-trans,poly-cis-polyprenyl diphosphate + n diphosphate [RHEA:53008]
Other members. Genes: CONPUDRAFT_93342 (A0A5M3M9M9), CONPUDRAFT_139561 (A0A5M3MAU2), CONPUDRAFT_61207 (A0A5M3MH05), CONPUDRAFT_127967 (A0A5M3MHG4), CONPUDRAFT_106565 (A0A5M3ML16), CONPUDRAFT_90366 (A0A5M3MQG7), CONPUDRAFT_81956 (A0A5M3MTI5), CONPUDRAFT_48730 (A0A5M3N3G0), CONPUDRAFT_161625 (A0A5M3N6D6)

Pathway: protein glycosylation (protein modification) in Coniophora puteana RWD-64-598 SS2.
